Organism: Escherichia coli (strain SE11)
Category: Metabolite Pathway / Metabolic
Propagated by homology from SMP0001910

Summary:
Curcumin is metabolized by being reduced through a NADPH dependent curcumin reductase resulting in a dihydrocurcumin. This compound is then reduced again through a NADPH-dependent dihydrocurcumin reductase resulting in a tetrahydrocurcumin. It is not know yet how this compound enters E.coli

Genes in the diagram:
ECSE_3533

Compounds and other labels in the diagram:
Curcumin; Dihydrocurcumin; Hydrogen Ion; NADP; NADPH; Tetrahydrocurcumin

Pathway: Curcumin Degradation (SMP0460740, PW479328)